Exchange and demand reactions in Pseudomonas amygdali pv. aesculi str. 2250
Subsystem of Pseudomonas_syringae_pv._aesculi_str._2250_SEED_model (yw595/SEED), a genome-scale metabolic model of Pseudomonas amygdali pv. aesculi str. 2250. It holds 117 reactions.

Boundary reactions, extracellular, both ways: L-Methionine S-oxide; Malonate; Urea; Thiamin; Na+_Na; met-L-ala-L; H2S2O3; L-Isoleucine; L-Tyrosine; HYXN; L-Phenylalanine; Maltose; Choline; Ca2+; H2O; ala-L-glu-L; D-Glucose; gly-asp-L; Glucuronate; Gly-Cys; Fumarate; Myristic acid; gly-pro-L; L-Methionine; Sulfate; MOPS; Succinate; D-Fructose; Thyminose; L-Glutamate; Amylotriose; Acetoacetate; Gly-Phe; D-Ribose; Uracil; ethanesulfonate; L-Aspartate; Ornithine; L-Valine; Gly-Tyr; Phosphate; Nitrite; Glycerol; NH3; L-Tryptophan; XAN; L-Lysine; D-Methionine; Fe2+; Aminoethanol; Mn2+; Gly-Met; Mg_Mg; PPi; ala-L-Thr-L; L-Histidine; L-Serine; ocdca; Citrate; H+; Taurine; Zn2+; Arsenite; Gly-Leu; Co2+; D-Glucarate; Gly-Gln; Xylose; L-Leucine; L-Proline; Ala-Leu; butanesulfonate; Nicotinamide ribonucleotide; D-Galactonate; O2; Cu2+; Palmitate; methanesulfonate; Cd2+; L-Arginine; Butyrate; Molybdate; Hg2+; CO2; Isethionate; Sulfoacetate; L-alanylglycine; Arsenate; K+; L-methionine R-oxide; D-Galacturonate; Ala-His; Glycerol-3-phosphate; Spermidine; BET; Fe(III)dicitrate; Cyanate; D-Mucic acid; Cl-; ala-L-asp-L; GLCN; gly-glu-L; Maltohexaose; Formate; gly-asn-L; L-Arabinose; fe3; Putrescine; Nitrate; Folate; L-Glutamine; Pb; Cys-Gly; Ala-Gln; L-Cysteate; hexanesulfonate.
Boundary reactions, cytosol, both ways: Biomass.